Organism: Glycine max
Source: MapMan bin assignment (PLAZA 5.0)

Genes assigned to this bin (6):
Glyma.02G214700, LOC100781568, LOC100798676, LOC100800640, LOC100815844, LOC547712

MapMan bin: Cell wall organisation > lignin > monolignol biosynthesis > Cyt-P450 hydroxylase electron supply > NADPH:cytochrome P450 reductase (CPR)
Identifier: 21.6.1.10.1
Parent bin: Cell wall organisation > lignin > monolignol biosynthesis > Cyt-P450 hydroxylase electron supply
